Vesicle trafficking > target membrane tethering > HOPS/CORVET membrane tethering complexes
Arabidopsis thaliana, MapMan bin assignment (Mercator4 X4, Ensembl Plants 39)

Identifier: 22.7.6
Parent bin: Vesicle trafficking > target membrane tethering
Child terms with annotated genes: Vesicle trafficking > target membrane tethering > HOPS/CORVET membrane tethering complexes > VPS16/VCL1 component (1); Vesicle trafficking > target membrane tethering > HOPS/CORVET membrane tethering complexes > VPS33 component (1); Vesicle trafficking > target membrane tethering > HOPS/CORVET membrane tethering complexes > VPS39 HOPS-specific component (1); Vesicle trafficking > target membrane tethering > HOPS/CORVET membrane tethering complexes > VPS8 CORVET-specific component (1)

Vesicle trafficking > target membrane tethering > HOPS/CORVET membrane tethering complexes > VPS16/VCL1 component (1):
- VCL1 (vacuoleless1 (VCL1))

Vesicle trafficking > target membrane tethering > HOPS/CORVET membrane tethering complexes > VPS33 component (1):
ATVPS33

Vesicle trafficking > target membrane tethering > HOPS/CORVET membrane tethering complexes > VPS39 HOPS-specific component (1):
EMB2754

Vesicle trafficking > target membrane tethering > HOPS/CORVET membrane tethering complexes > VPS8 CORVET-specific component (1):
SETH5
